RNA biosynthesis > DNA-dependent RNA polymerase (Pol) complexes > Pol III catalytic components > subunit 1
Capsicum annuum, MapMan bin assignment (PLAZA 5.0)

Identifier: 15.1.3.1
Parent bin: RNA biosynthesis > DNA-dependent RNA polymerase (Pol) complexes > Pol III catalytic components

Genes assigned to this bin (1):
- CAN.G1190.18
